One subsystem of EMBL GEMs Stenoxybacter acetivorans DSM 19021, a genome-scale metabolic model of Stenoxybacter acetivorans DSM 19021: 12 reactions and 18 genes.
The model file names no subsystems; reactions are grouped by the subsystem or pathway that their identifiers have in BiGG, VMH, KEGG or MetaCyc, so a group may be only a fragment of its pathway.

reaction | equation | compartment | EC | gene rule | PMID
Alanyl aminopeptidase (cys-gly) | Cys-Gly + H2O → L-Cysteine + Glycine | cytosol | 3.4.13.18 | WP_037586672.1 or WP_037586795.1 or WP_037587792.1 | -
Cysteine synthase  Thiosulfate | O-Acetyl-L-serine + Reduced thioredoxin + Thiosulfate ⇌ Acetate + L-Cysteine + H+ + Sulfite + Oxidized thioredoxin | cytosol | 2.5.1.47, 2.5.1.49, 4.2.99.8 | - | -
Cysteine Desulfhydrase | L-Cysteine + H2O → Hydrogen sulfide + Ammonium + Pyruvate | cytosol | 4.4.1.8 | WP_037585380.1 or WP_037586622.1 or WP_037587327.1 | -
Cysteine synthase | O-Acetyl-L-serine + Hydrogen sulfide → Acetate + L-Cysteine + H+ | cytosol | 2.5.1.65 | WP_037585759.1 | -
Cysteine desulfurase | L-Cysteine → L-Alanine + Sulfur | cytosol | - | WP_037586795.1 | -
Sulfite reductase  NADPH2 | 5 H+ + 3 NADPH + Sulfite → 3 H2O + Hydrogen sulfide + 3 NADP+ | cytosol | 1.8.1.2 | WP_037585423.1 and WP_037585425.1 | -
Sulfate adenyltransferase | ATP + GTP + H2O + Sulfate → Adenosine 5'-phosphosulfate + GDP + Phosphate + Diphosphate | cytosol | 2.7.7.4 | WP_037585583.1 or (WP_037585426.1 and WP_037585427.1) | -
Adenylyl-sulfate kinase | Adenosine 5'-phosphosulfate + ATP → ADP + H+ + 3'-Phosphoadenylyl sulfate | cytosol | 2.7.1.25 | WP_037587127.1 or (WP_037585426.1 and WP_037585427.1) | -
Phosphoadenylyl-sulfate reductase (thioredoxin) | 3'-Phosphoadenylyl sulfate + Reduced thioredoxin → 2 H+ + Adenosine 3',5'-bisphosphate + Sulfite + Oxidized thioredoxin | cytosol | 1.8.4.8 | WP_037585399.1 | -
3',5'-bisphosphate nucleotidase | H2O + Adenosine 3',5'-bisphosphate → AMP + Phosphate | cytosol | 3.1.3.7 | - | -
Phosphoadenylyl-sulfate reductase (glutaredoxin) | Glutaredoxin (reduced) + 3'-Phosphoadenylyl sulfate → Glutaredoxin (oxidized) + 2 H+ + Adenosine 3',5'-bisphosphate + Sulfite | cytosol | 1.8.4.8 | WP_037585350.1 or WP_037588323.1 | -
Serine O-acetyltransferase | Acetyl-CoA + L-Serine ⇌ O-Acetyl-L-serine + CoA | cytosol | 2.3.1.30 | WP_037586051.1 or WP_037587484.1 | -

Genes: WP_037587127.1, WP_037585426.1, WP_037585427.1, WP_037586672.1, WP_037586795.1, WP_037587792.1, WP_037585380.1, WP_037586622.1, WP_037587327.1, WP_037585759.1, WP_037585399.1, WP_037585350.1, WP_037588323.1, WP_037585583.1, WP_037586051.1, WP_037587484.1, WP_037585423.1, WP_037585425.1

Subsystem: Cysteine Metabolism